Organism: Fragaria vesca
Source: MapMan bin assignment (PLAZA 5.0)

Genes assigned to this bin (1):
- FvH4_5g27182

MapMan bin: Protein modification > phosphorylation > CAMK protein kinase superfamily > protein kinase (CCaMK)
Identifier: 18.4.5.8
Parent bin: Protein modification > phosphorylation > CAMK protein kinase superfamily
